carnitine-acylcarnitine translocase deficiency
Ictidomys tridecemlineatus, Rat Genome Database Pathway Ontology annotations

A rare autosomal recessive condition resulting from alteration in long-fatty acid oxidation and due to defects in the SLC25A20 gene.

Identifier: PW:0002506
Parent terms: is a inborn error of lipid metabolism pathway
Evidence codes: ISO sequence orthology

Genes annotated directly: ISO from SMPDB (10):
- Abcd1 (ATP binding cassette subfamily D member 1)
- Abcd2 (ATP binding cassette subfamily D member 2)
- Acsl1 (acyl-CoA synthetase long chain family member 1)
- Cpt2 (carnitine palmitoyltransferase 2)
- Crat (carnitine O-acetyltransferase)
- Crot (carnitine O-octanoyltransferase)
- Pex11g (peroxisomal biogenesis factor 11 gamma)
- Pex13 (peroxisomal biogenesis factor 13)
- Pex14 (peroxisomal biogenesis factor 14)
- Slc25a20 (solute carrier family 25 member 20)
